# Base excision repair - Corynebacterium freneyi
KEGG pathway cfy03410
Organism: Corynebacterium freneyi (Prokaryotes > Bacteria > Actinomycetota > Corynebacterium)
The steps and any description are KEGG's general ones. This genome's genes are matched to them by orthology.
Class: Genetic Information Processing > Replication and repair

Base excision repair (BER) is the predominant DNA damage repair pathway for the processing of small base lesions, derived from oxidation and alkylation damages. BER is normally defined as DNA repair initiated by lesion-specific DNA glycosylases and completed by either of the two sub-pathways: short-patch BER where only one nucleotide is replaced and long-patch BER where 2-13 nucleotides are replaced. Each sub-pathway of BER relies on the formation of protein complexes that assemble at the site of the DNA lesion and facilitate repair in a coordinated fashion. This process of complex formation appears to provide an increase in specificity and efficiency to the BER pathway, thereby facilitating the maintenance of genome integrity by preventing the accumulation of highly toxic repair intermediates.

## Genes
- nth (I6L56_09365): endonuclease III [K10773; EC 3.2.2.-, 4.2.99.18]
- I6L56_01195: uracil-DNA glycosylase [K03648; EC 3.2.2.27]
- I6L56_07135: A/G-specific adenine glycosylase [K03575; EC 3.2.2.31]
- I6L56_03330: DNA-3-methyladenine glycosylase [K03652; EC 3.2.2.21]
- mutM (I6L56_01240): bifunctional DNA-formamidopyrimidine glycosylase/DNA-(apurinic or apyrimidinic site) lyase [K10563; EC 3.2.2.23, 4.2.99.18]
- I6L56_05610: Fpg/Nei family DNA glycosylase [K10563; EC 3.2.2.23, 4.2.99.18]
- I6L56_08700: DNA-3-methyladenine glycosylase I [K01246; EC 3.2.2.20]
- I6L56_07470: exodeoxyribonuclease III [K01142; EC 3.1.11.2]
- I6L56_10605: endonuclease/exonuclease/phosphatase family protein [K01142; EC 3.1.11.2]
- polA (I6L56_03520): DNA polymerase I [K02335; EC 2.7.7.7]
- ligA (I6L56_00675): NAD-dependent DNA ligase LigA [K01972; EC 6.5.1.2]
